KBase model GCF_000152245.2: Phenylalanine, tyrosine and tryptophan biosynthesis
Organism: Eubacterium callanderi
19 reactions and 16 genes.
The model file names no subsystems; reactions are grouped by the subsystem or pathway that their identifiers have in BiGG, VMH, KEGG or MetaCyc, so a group may be only a fragment of its pathway.

1. ATP:shikimate 3-phosphotransferase (rxn01739_c0), EC 2.7.1.71
   ATP + Shikimate ⇌ ADP + H+ + 3-phosphoshikimate  (cytosol)
   Genes: ELI_RS02900

2. Phosphoenolpyruvate:3-phosphoshikimate 5-O-(1-carboxyvinyl)-transferase (rxn02476_c0), EC 2.5.1.19
   Phosphoenolpyruvate + 3-phosphoshikimate → Phosphate + 5-O--1-Carboxyvinyl-3-phosphoshikimate  (cytosol)

3. 5-O-(1-Carboxyvinyl)-3-phosphoshikimate phosphate-lyase (chorismate-forming) (rxn01255_c0), EC 4.2.3.5
   5-O--1-Carboxyvinyl-3-phosphoshikimate → Phosphate + Chorismate  (cytosol)
   Genes: aroC

4. Chorismate pyruvate-lyase (amino-accepting) (rxn00727_c0), EC 4.1.3.27
   L-Glutamine + Chorismate → Pyruvate + L-Glutamate + H+ + Anthranilate  (cytosol)
   Genes: ELI_RS07300 and trpE

5. N-(5-Phospho-D-ribosyl)anthranilate:pyrophosphate phosphoribosyl-transferase (rxn00791_c0), EC 2.4.2.18
   Anthranilate + PRPP → PPi + H+ + N-5-phosphoribosyl-anthranilate  (cytosol)
   Genes: trpD

6. N-(5-Phospho-beta-D-ribosyl)anthranilate ketol-isomerase (rxn02508_c0), EC 5.3.1.24
   N-5-phosphoribosyl-anthranilate ⇌ 1-(2-carboxyphenylamino)-1-deoxyribulose 5-phosphate  (cytosol)
   Genes: ELI_RS07315

7. 1-(2-Carboxyphenylamino)-1-deoxy-D-ribulose-5-phosphate carboxy-lyase(cyclizing) (rxn02507_c0), EC 4.1.1.48
   H+ + 1-(2-carboxyphenylamino)-1-deoxyribulose 5-phosphate → H2O + CO2 + Indoleglycerol phosphate  (cytosol)
   Genes: trpC

8. (1S,2R)-1-C-(indol-3-yl)glycerol 3-phosphate D-glyceraldehyde-3-phosphate-lyase (rxn01682_c0), EC 4.1.2.8, 4.2.1.20
   Indoleglycerol phosphate ⇌ Glyceraldehyde3-phosphate + indol  (cytosol)
   Genes: trpB and trpA

9. L-serine hydro-lyase (adding indole; L-tryptophan-forming) (rxn00474_c0), EC 4.2.1.122, 4.2.1.20
   L-Serine + indol → H2O + L-Tryptophan  (cytosol)
   Genes: trpB and trpA

10. chorismate pyruvate-lyase (amino-accepting; anthranilate-forming) (rxn00726_c0), EC 4.1.3.27
   NH3 + Chorismate → H2O + Pyruvate + H+ + Anthranilate  (cytosol)
   Genes: ELI_RS07300 and trpE

11. Chorismate pyruvatemutase (rxn01256_c0), EC 5.4.99.5
   Chorismate → Prephenate  (cytosol)

12. Prephenate:NAD+ oxidoreductase(decarboxylating) (rxn01268_c0), EC 1.3.1.12
   NAD + Prephenate → NADH + CO2 + p-hydroxyphenylpyruvate  (cytosol)
   Genes: ELI_RS00575

13. Prephenate:NADP+ oxidoreductase(decarboxylating) (rxn01269_c0), EC 1.3.1.13
   NADP + Prephenate → NADPH + CO2 + p-hydroxyphenylpyruvate  (cytosol)
   Genes: ELI_RS00575

14. prephenate hydro-lyase (decarboxylating; phenylpyruvate-forming) (rxn01000_c0), EC 4.2.1.51, 4.2.1.91
   H+ + Prephenate → H2O + CO2 + Phenylpyruvate  (cytosol)
   Genes: ELI_RS02525

15. L-arogenate:2-oxoglutarate aminotransferase (rxn01270_c0), EC 2.6.1.57, 2.6.1.78
   Oxaloacetate + Pretyrosine ⇌ L-Aspartate + Prephenate  (cytosol)
   Genes: ELI_RS07460

16. Shikimate:NADP+ 3-oxidoreductase (rxn01740_c0), EC 1.1.1.25, 1.1.1.282
   NADP + Shikimate ⇌ NADPH + H+ + 3-Dehydroshikimate  (cytosol)
   Genes: ELI_RS04265

17. Phosphoenolpyruvate:D-erythrose-4-phosphate C-(1-carboxyvinyl)transferase (phosphate hydrolysing, 2-carboxy-2-oxoethyl-forming) (rxn01332_c0), EC 2.5.1.54, 4.1.2.15
   H2O + Phosphoenolpyruvate + D-Erythrose4-phosphate → Phosphate + DAHP  (cytosol)
   Genes: aroF

18. 2-Dehydro-3-deoxy-D-arabino-heptonate 7-phosphate phosphate-lyase (cyclyzing) (rxn02212_c0), EC 4.2.3.4
   DAHP → Phosphate + 5-Dehydroquinate  (cytosol)
   Genes: aroB

19. 3-Dehydroquinate hydro-lyase (rxn02213_c0), EC 4.2.1.10
   5-Dehydroquinate → H2O + 3-Dehydroshikimate  (cytosol)
   Genes: aroD